Protein homeostasis > ubiquitin-proteasome system > ubiquitin-fold protein conjugation > ubiquitin conjugation (ubiquitylation) > ubiquitin receptor regulatory protein (DA1)
Acer truncatum, MapMan bin assignment (PLAZA 5.0)

Identifier: 19.2.2.1.6
Parent bin: Protein homeostasis > ubiquitin-proteasome system > ubiquitin-fold protein conjugation > ubiquitin conjugation (ubiquitylation)

Genes assigned to this bin (4):
Atru.chr12.291, Atru.chr3.493, Atru.chr13.558, Atru.chr12.331
